A KEGG organism pathway
Organism: Eleftheria terrae (Prokaryotes > Bacteria > Betaproteobacteria > Eleftheria)
The steps and any description are KEGG's general ones. This genome's genes are matched to them by orthology.

[Reactions]
D-Arginine => D-Ornithine. D-Arginine + H2O <=> D-Ornithine + Urea (R02458, EC 3.5.3.10). Catalysed by guanidinobutyrase / D-arginase: N7L95_01205.
D-Ornithine <=> 5-Amino-2-oxopentanoic acid. D-Ornithine + 2-Oxo acid <=> 5-Amino-2-oxopentanoic acid + D-Amino acid (R02459, EC 2.6.1.21). Catalysed by D-alanine transaminase: N7L95_19065.
D-Arginine <=> 5-Guanidino-2-oxopentanoate. D-Arginine + 2-Oxo acid <=> 5-Guanidino-2-oxopentanoate + D-Amino acid (R02924, EC 2.6.1.21). Catalysed by D-alanine transaminase: N7L95_19065.
L-Arginine <=> D-Arginine (R00567, EC 5.1.1.10). Catalysed by amino-acid racemase: N7L95_05330.
L-Alanine <=> D-Alanine (R00401, EC 5.1.1.1). Catalysed by alanine racemase: alr (N7L95_16420).
D-Alanine <=> Pyruvate. D-Alanine + 2-Oxoglutarate <=> Pyruvate + D-Glutamate (R01148, EC 2.6.1.21). Catalysed by D-alanine transaminase: N7L95_19065.
D-Alanine => D-Alanyl-D-alanine. ATP + 2 D-Alanine <=> ADP + Orthophosphate + D-Alanyl-D-alanine (R01150, EC 6.3.2.4). Catalysed by D-alanine-D-alanine ligase: N7L95_20310.
D-Alanine <=> Pyruvate. D-Amino acid + Pyruvate <=> 2-Oxo acid + D-Alanine (R01344, EC 2.6.1.21). Catalysed by D-alanine transaminase: N7L95_19065.
L-Glutamine <=> D-Glutamine (R00579, EC 5.1.1.10). Catalysed by amino-acid racemase: N7L95_05330.
D-Glutamine => D-Glutamate. D-Glutamine + H2O <=> D-Glutamate + Ammonia (R01579, EC 3.5.1.38). Catalysed by glutamin-(asparagin-)ase: N7L95_19465.
D-Glutamate => UDP-N-acetylmuramoyl-L-alanyl-D-glutamate. ATP + UDP-N-acetylmuramoyl-L-alanine + D-Glutamate <=> ADP + Orthophosphate + UDP-N-acetylmuramoyl-L-alanyl-D-glutamate (R02783, EC 6.3.2.9). Catalysed by UDP-N-acetylmuramoylalanine--D-glutamate ligase: murD (N7L95_20290).
D-Glutamate => N-Acetyl-D-glutamate. D-Glutamate + Acetyl-CoA <=> N-Acetyl-D-glutamate + CoA (R13096, EC 2.3.1.-). Catalysed by D-glutamate N-acetyltransferase: N7L95_16850.
L-Glutamate <=> D-Glutamate (R00260, EC 5.1.1.3). Catalysed by glutamate racemase: murI (N7L95_24050).
L-Serine <=> D-Serine (R00589, EC 5.1.1.10). Catalysed by amino-acid racemase: N7L95_05330.
L-Ornithine <=> D-Ornithine (R00672, EC 5.1.1.10). Catalysed by amino-acid racemase: N7L95_05330.
D-Phenylalanine => Phenylpyruvate. D-Phenylalanine + H2O + Quinone <=> Phenylpyruvate + Ammonia + Hydroquinone (R01374, EC 1.4.5.1). Catalysed by D-amino-acid dehydrogenase: N7L95_04540, N7L95_15970.
D-Phenylalanine <=> Phenylpyruvate. D-Phenylalanine + 2-Oxoglutarate <=> Phenylpyruvate + D-Glutamate (R01582, EC 2.6.1.21). Catalysed by D-alanine transaminase: N7L95_19065.
L-Cysteine <=> D-Cysteine (R00903, EC 5.1.1.10). Catalysed by amino-acid racemase: N7L95_05330.
L-Proline <=> D-Proline (R01255, EC 5.1.1.4). Catalysed by proline racemase: N7L95_29090.
LL-2,6-Diaminoheptanedioate <=> meso-2,6-Diaminoheptanedioate (R02735, EC 5.1.1.7). Catalysed by diaminopimelate epimerase: dapF (N7L95_19240).
meso-2,6-Diaminoheptanedioate => L-Lysine. meso-2,6-Diaminoheptanedioate <=> L-Lysine + CO2 (R00451, EC 4.1.1.20). Catalysed by diaminopimelate decarboxylase: lysA (N7L95_19260), N7L95_27785.
L-Lysine <=> D-Lysine (R00460, EC 5.1.1.10). Catalysed by amino-acid racemase: N7L95_05330.
D-Lysine => 6-Amino-2-oxohexanoate. D-Lysine + 2-Oxo acid <=> 6-Amino-2-oxohexanoate + D-Amino acid (R02851, EC 2.6.1.21). Catalysed by D-alanine transaminase: N7L95_19065.

Name of this pathway: D-Amino acid metabolism - Eleftheria terrae
KEGG pathway etb00470
Class: Metabolism > Metabolism of other amino acids
